# Plin5
Organism: Mus musculus (translated from human by orthology)
Evidence: text mining, prediction, high-throughput screens or automatic expansion of pathway diagrams; not curated as such by hand
Identifier: Q8BVZ1
Protein name: Perilipin-5

Text-mined or predicted regulation:
Transcription factors without a cited paper, each regulates transcription of Plin5: Ctcf, Esr1, Hnf4a [PAZAR, DoRothEA confidence D]; Egr1 [JASPAR, PAZAR, DoRothEA confidence C]; Mbd1 [ReMap, DoRothEA confidence D]